alpha-Linolenic acid metabolism in unclassified Roseburia (metagenomic species pangenome msp_0441)
Subsystem of Gut microbiome atlas model msp_0441, a genome-scale metabolic model of unclassified Roseburia (metagenomic species pangenome msp_0441). It holds 3 reactions.
The model file names no subsystems; reactions are grouped by the subsystem or pathway that their identifiers have in BiGG, VMH, KEGG or MetaCyc, so a group may be only a fragment of its pathway.

1. rxn07679, EC 4.2.1.17, 4.2.1.74
   H2O + trans-2-Enoyl-OPC8-CoA → 3-Hydroxy-OPC8-CoA  (cytosol)

2. rxn07683, EC 4.2.1.17, 4.2.1.74
   H2O + trans-2-Enoyl-OPC6-CoA → 3-Hydroxy-OPC6-CoA  (cytosol)

3. rxn07687, EC 4.2.1.17, 4.2.1.74
   H2O + trans-2-Enoyl-OPC4-CoA → 3-Hydroxy-OPC4-CoA  (cytosol)